Organism: Acetatifactor muris. Proteins placed by automatic annotation (unreviewed entries).

Sub-pathway: ppGpp from GTP
Step 1 of 2: GTP diphosphokinase (EC 2.7.6.5). Genes: relA (AMURIS_04535, A0A2K4ZMT0)
  GTP + ATP = guanosine 3'-diphosphate 5'-triphosphate + AMP [RHEA:22088]

Not placed at a step:
Other members. Genes: ywaC_1 (AMURIS_00285, A0A2K4ZAV8), ywaC_2 (AMURIS_01451, A0A2K4ZE64), ywaC_3 (AMURIS_03540, A0A2K4ZK11)

Pathway: ppGpp biosynthesis (purine metabolism) in Acetatifactor muris.
